# Dioxin degradation - Stutzerimonas balearica
KEGG pathway pbm00621
Organism: Stutzerimonas balearica (Prokaryotes > Bacteria > other Gammaproteobacteria > Stutzerimonas)
Projected from a reference pathway through KEGG orthologs, so not all of it need apply to this organism.
Class: Metabolism > Xenobiotics biodegradation and metabolism

Dioxins and dioxin-like compounds, including PCDDs, PCDFs and PCBs, are persistent organic pollutants (POPs) that are resistant to environmental degradation. However, POPs can be degraded by certain microorganisms with acquisition of a novel set of enzymes, such as biphenyl degradation by Paraburkholderia xenovorans LB400 involving four novel enzymes encoded in operon-like structures. DDT, another POP, and carbazol are also known to be degraded in similar pathways.

[Reactions]
- 2-Hydroxy-2,4-pentadienoate => 4-Hydroxy-2-oxopentanoate. 2-Hydroxy-2,4-pentadienoate + H2O <=> 4-Hydroxy-2-oxopentanoate (R02601, EC 4.2.1.80). Catalysed by 2-oxopent-4-enoate/cis-2-oxohex-4-enoate hydratase: CL52_14710.
- 4-Hydroxy-2-oxopentanoate => Pyruvate + Acetaldehyde. Acetaldehyde + Pyruvate <=> 4-Hydroxy-2-oxopentanoate (R00750, EC 4.1.3.39). Catalysed by 4-hydroxy-2-oxovalerate/4-hydroxy-2-oxohexanoate aldolase: CL52_14720.
- Acetaldehyde => Acetyl-CoA. Acetaldehyde + CoA + NAD+ <=> Acetyl-CoA + NADH + H+ (R00228, EC 1.2.1.10). Catalysed by acetaldehyde/propanal dehydrogenase: CL52_14715.
- Salicylate => Catechol. Salicylate + Oxygen + NADH + H+ <=> Catechol + CO2 + NAD+ + H2O (R00818, EC 1.14.13.1). Catalysed by salicylate hydroxylase: CL52_14690.
- 2-Hydroxymuconate <=> gamma-Oxalocrotonate (R03966, EC 5.3.2.6). Catalysed by 4-oxalocrotonate tautomerase: CL52_14730.
- gamma-Oxalocrotonate => 2-Hydroxy-2,4-pentadienoate. gamma-Oxalocrotonate <=> 2-Hydroxy-2,4-pentadienoate + CO2 (R02602, EC 4.1.1.77). Catalysed by 2-oxo-3-hexenedioate decarboxylase: CL52_14725.

[Compounds on the reference map, across all species]
Pyruvate; Acetyl-CoA; Acetaldehyde; Catechol; Anthranilate; Benzoate; 2-Hydroxy-2,4-pentadienoate; Salicylate; 2-Hydroxy-6-oxo-6-phenylhexa-2,4-dienoate; 4-Chlorobenzoate; 2-Hydroxymuconate; Biphenyl-2,3-diol; 4-Chlorophenylacetate; gamma-Oxalocrotonate; 2,2',3-Trihydroxybiphenyl; 4-Hydroxy-2-oxopentanoate; 1,1-Dichloro-2,2-bis(4-chlorophenyl)ethylene; DDT; 4-Chlorobiphenyl; cis-2,3-Dihydro-2,3-dihydroxy-4'-chlorobiphenyl; 2,3-Dihydroxy-4'-chlorobiphenyl; 2-Hydroxy-6-oxo-6-(4'-chlorophenyl)-hexa-2,4-dienoate; Biphenyl; cis-2,3-Dihydro-2,3-dihydroxybiphenyl; 1,1-Dichloro-2-(dihydroxy-4'-chlorophenyl)-2-(4'-chlorophenyl)ethylene; 6-Oxo-2-hydroxy-7-(4'-chlorophenyl)-3,8,8-trichloroocta-2E,4E,7E-trienoate; 2-(4'-Chlorophenyl)-3,3-dichloropropenoate; 2,3,7,8-Tetrachlorodibenzodioxin; Dibenzofuran; 2-Hydroxy-6-oxo-6-(2-hydroxyphenyl)-hexa-2,4-dienoate; Dibenzo-p-dioxin; 2,2',3-Trihydroxydiphenylether; 2-Hydroxy-6-oxo-6-(2-hydroxyphenoxy)-hexa-2,4-dienoate; Carbazole; 2'-Aminobiphenyl-2,3-diol; 2-Hydroxy-6-oxo-(2'-aminophenyl)-hexa-2,4-dienoate; 3,4,3',4'-Tetrachlorobiphenyl; 2-Hydroxy-3-chloropenta-2,4-dienoate; 3,3',4,4',5-Pentachlorobiphenyl; 1,2,3,7,8-Pentachlorodibenzodioxin; 1,2,3,4,7,8-Hexachlorodibenzodioxin; 1,2,3,6,7,8-Hexachlorodibenzodioxin; 1,2,3,7,8,9-Hexachlorodibenzodioxin; 1,2,3,4,6,7,8-Heptachlorodibenzodioxin; 2,3,7,8-Tetrachlorodibenzofuran; 1,2,3,7,8-Pentachlorodibenzofuran; 2,3,4,7,8-Pentachlorodibenzofuran; 1,2,3,4,7,8-Hexachlorodibenzofuran; 1,2,3,7,8,9-Hexachlorodibenzofuran; 1,2,3,6,7,8-Hexachlorodibenzofuran; 2,3,4,6,7,8-Hexachlorodibenzofuran; 1,2,3,4,6,7,8-Heptachlorodibenzofuran; 1,2,3,4,7,8,9-Heptachlorodibenzofuran; 1,2,3,4,6,7,8,9-Octachlorodibenzofuran; 3,4,4',5-Tetrachlorobiphenyl; 3,4,5,3',4',5'-Hexachlorobiphenyl; 2,3,4,3',4'-Pentachlorobiphenyl; 2,3,4,4',5-Pentachlorobiphenyl; 2,3',4,4',5-Pentachlorobiphenyl; 2,3',4,4',5'-Pentachlorobiphenyl; 2,3,3',4,4',5-Hexachlorobiphenyl; 2,3,3',4,4',5'-Hexachlorobiphenyl; 2,3',4,4',5,5'-Hexachlorobiphenyl; 2,3,3',4,4',5,5'-Heptachlorobiphenyl; 1,2,3,4,6,7,8,9-Octachlorodibenzo-p-dioxin; cis-3-[2,2-Dichloro-1-(4-chlorophenyl)vinyl]-6-chlorocyclohexa-3,5-diene-1,2-diol

[Related pathways]
- Citrate cycle (TCA cycle); Tyrosine metabolism; Benzoate degradation; Fluorobenzoate degradation; Pyruvate metabolism; Aminobenzoate degradation
